External stimuli response > symbiont > symbiosis signalling pathway > CCaMK-IPD3 kinase complex > component IPD3/CYCLOPS
Zea mays, MapMan bin assignment (PLAZA 5.0)

Identifier: 26.10.1.5.2
Parent bin: External stimuli response > symbiont > symbiosis signalling pathway > CCaMK-IPD3 kinase complex

Genes assigned to this bin (2):
- LOC100383490 (uncharacterized LOC100383490)
- LOC103629392 (protein CYCLOPS)
